CTP biosynthesis via salvage pathway in Lihuaxuella thermophila

Class: Pyrimidine metabolism. Proteins placed by automatic annotation (unreviewed entries).

Sub-pathway: CTP from cytidine
Step 1 of 3: uridine/cytidine kinase (EC 2.7.1.48). Genes: udk (SAMN05444955_10382, A0A1H8C5G2)
  cytidine + ATP = CMP + ADP + H(+) [RHEA:24674]
  uridine + ATP = UMP + ADP + H(+) [RHEA:16825]
